One subsystem of EMBL GEMs Bellilinea caldifistulae GOMI 1, a genome-scale metabolic model of Bellilinea caldifistulae GOMI 1: 7 reactions and 10 genes.
The model file names no subsystems; reactions are grouped by the subsystem or pathway that their identifiers have in BiGG, VMH, KEGG or MetaCyc, so a group may be only a fragment of its pathway.

reaction | equation | compartment | EC | gene rule | PMID
Quinon:iron(III) oxidoreductase | 2 Fe3+ [extracellular space] + Ubiquinol [cytosol] → 2 Fe2+ [extracellular space] + 2 H+ [extracellular space] + Ubiquinone [cytosol] | several | - | - | -
NADH dehydrogenase | 3 H+ [cytosol] + NADH [cytosol] + Ubiquinone [cytosol] → NAD+ [cytosol] + 2 H+ [extracellular space] + Ubiquinol [cytosol] | several | - | WP_061917525.1 or WP_061917528.1 or WP_061917531.1 or WP_061918018.1 | -
Cytochrome-c oxidase (2 protons translocated) periplasm | 4 H+ [cytosol] + 0.5 O2 [cytosol] + 2 Ferrocytochrome C [cytosol] → H2O [cytosol] + 2 H+ [periplasm] + 2 Ferricytochrome c [cytosol] | several | 1.9.3.1 | - | -
Menaquinone cytochrome oxidoreductase (periplasmic) 3 proton translocated / 2e- | H+ [cytosol] + Menaquinol 8 [cytosol] + 2 Ferricytochrome c [cytosol] → Menaquinone 8 [cytosol] + 3 H+ [periplasm] + 2 Ferrocytochrome C [cytosol] | several | - | WP_061919445.1 and WP_061919446.1 and WP_061919448.1 | -
Ferredoxin NADH linked hydrogenase | 3 H+ + NADH + Ferredoxin (reduced form 4:2) → 2 H2 + NAD+ + Ferredoxin (oxidized form 4:2) | cytosol | - | WP_061917517.1 and WP_061917525.1 and WP_061918018.1 | -
Ferredoxin NADPH linked hydrogenase | 2 H2 + NADP+ + Ferredoxin (oxidized form 4:2) ⇌ 3 H+ + NADPH + Ferredoxin (reduced form 4:2) | cytosol | - | WP_061917517.1 and WP_061917525.1 and WP_061918018.1 | -
NAD:FAD oxidoreductase | FADH2 + 2 NAD+ + Ferredoxin (reduced form 4:2) ⇌ FAD + 2 NADH + Ferredoxin (oxidized form 4:2) | cytosol | - | WP_061918609.1 and WP_061918611.1 | -

Genes: WP_061919445.1, WP_061919446.1, WP_061919448.1, WP_061917517.1, WP_061917525.1, WP_061918018.1, WP_061918609.1, WP_061918611.1, WP_061917528.1, WP_061917531.1

Subsystem: Energy Metabolism